IMP biosynthesis via salvage pathway in Butyrivibrio proteoclasticus B316

Class: Purine metabolism. Proteins placed by automatic annotation (unreviewed entries).

Sub-pathway: IMP from hypoxanthine
Step 1 of 1: hypoxanthine phosphoribosyltransferase (EC 2.4.2.8). Genes: hpt (bpr_I2906, E0RVV4)
  IMP + diphosphate = hypoxanthine + 5-phospho-alpha-D-ribose 1-diphosphate [RHEA:17973]
  GMP + diphosphate = guanine + 5-phospho-alpha-D-ribose 1-diphosphate [RHEA:25424]
